L-proline biosynthesis in Arenimonas oryziterrae DSM 21050 = YC6267

Class: Amino-acid biosynthesis. Proteins placed by automatic annotation (unreviewed entries).

Sub-pathway: L-proline from L-glutamate 5-semialdehyde
Step 1 of 1: pyrroline-5-carboxylate reductase (EC 1.5.1.2). Genes: proC (N789_09130, A0A091AW04)
  L-proline + NAD(+) = (S)-1-pyrroline-5-carboxylate + NADH + 2 H(+) [RHEA:14105]
  L-proline + NADP(+) = (S)-1-pyrroline-5-carboxylate + NADPH + 2 H(+) [RHEA:14109]
